Pathway: Galactose metabolism - Pediococcus siamensis
KEGG pathway psis00052
Organism: Pediococcus siamensis (Prokaryotes > Bacteria > Bacilli > Pediococcus)
Projected from a reference pathway through KEGG orthologs, so not all of it need apply to this organism.
Only part of this genome's gene assignments is listed here.
Class: Metabolism > Carbohydrate metabolism

[Galactose degradation, Leloir pathway, galactose => alpha-D-glucose-1P (module M00632, partly present)]
1) D-Galactose => alpha-D-Galactose. Reaction R10619.
2) alpha-D-Galactose => alpha-D-Galactose 1-phosphate. ATP + alpha-D-Galactose <=> ADP + alpha-D-Galactose 1-phosphate (R01092, EC 2.7.1.6). Catalysed by galactokinase: ACLJJ6_09110.
3) alpha-D-Galactose 1-phosphate + UDP-glucose <=> UDP-alpha-D-galactose + D-Glucose 1-phosphate. Reaction R00955.
4) UDP-alpha-D-galactose <=> UDP-glucose. UDP-glucose <=> UDP-alpha-D-galactose (R00291, EC 5.1.3.2). Catalysed by UDP-glucose 4-epimerase: galE (ACLJJ6_07470).

[Further reactions]
* D-Tagatose 6-phosphate <=> D-Tagatose 1,6-bisphosphate. D-Tagatose 6-phosphate + ATP <=> D-Tagatose 1,6-bisphosphate + ADP (R03236, EC 2.7.1.11). Catalysed by 6-phosphofructokinase 1: pfkA (ACLJJ6_04610).
* D-Tagatose 6-phosphate <=> D-Tagatose 1,6-bisphosphate. CTP + D-Tagatose 6-phosphate <=> CDP + D-Tagatose 1,6-bisphosphate (R03237, EC 2.7.1.11). Catalysed by 6-phosphofructokinase 1: pfkA.
* D-Tagatose 6-phosphate <=> D-Tagatose 1,6-bisphosphate. UTP + D-Tagatose 6-phosphate <=> UDP + D-Tagatose 1,6-bisphosphate (R03238, EC 2.7.1.11). Catalysed by 6-phosphofructokinase 1: pfkA.
* D-Tagatose 6-phosphate <=> D-Tagatose 1,6-bisphosphate. ITP + D-Tagatose 6-phosphate <=> IDP + D-Tagatose 1,6-bisphosphate (R03239, EC 2.7.1.11). Catalysed by 6-phosphofructokinase 1: pfkA.
* D-Galactose 6-phosphate <=> D-Tagatose 6-phosphate (R03240, EC 5.3.1.26). Catalysed by galactose-6-phosphate isomerase: lacA (ACLJJ6_02070), lacB (ACLJJ6_02075), lacA (ACLJJ6_02105), lacB (ACLJJ6_02110).
* D-Glucose 1-phosphate <=> UDP-glucose. UTP + D-Glucose 1-phosphate <=> Diphosphate + UDP-glucose (R00289, EC 2.7.7.9). Catalysed by UTP--glucose-1-phosphate uridylyltransferase: galU (ACLJJ6_07310).
* D-Galactosamine => D-Galactosamine 6-phosphate. D-Galactosamine + Protein N(pi)-phospho-L-histidine <=> D-Galactosamine 6-phosphate + Protein histidine (R08367, EC 2.7.1.-). Catalysed by galactosamine PTS system EIIC component: agaC (ACLJJ6_09315); galactosamine PTS system EIID component: agaD (ACLJJ6_09310).

[Modules complete in this genome]
* UDP-Gal biosynthesis, Gal => UDP-Gal (M00554)
